Organism: Halomonas daqiaonensis. Proteins placed by automatic annotation (unreviewed entries).

Member: preQ1 synthase (EC 1.7.1.13). Genes: queF (SAMN04488129_105124, A0A1H7KYL2)
  7-aminomethyl-7-carbaguanine + 2 NADP(+) = 7-cyano-7-carbaguanine + 2 NADPH + 3 H(+) [RHEA:13409]
Member: tRNA-guanosine(34) preQ1 transglycosylase (EC 2.4.2.29). Genes: tgt (SAMN04488129_11190, A0A1H7QZ93)
  7-aminomethyl-7-carbaguanine + guanosine(34) in tRNA = 7-aminomethyl-7-carbaguanosine(34) in tRNA + guanine [RHEA:24104]
Member: S-adenosylmethionine:tRNA ribosyltransferase-isomerase (EC 2.4.99.17). Genes: queA (SAMN04488129_11189, A0A1H7R053)
  7-aminomethyl-7-carbaguanosine(34) in tRNA + S-adenosyl-L-methionine = epoxyqueuosine(34) in tRNA + adenine + L-methionine + 2 H(+) [RHEA:32155]
Member: epoxyqueuosine reductase (EC 1.17.99.6). Genes: queG (SAMN04488129_11941, A0A1H7U335)
  epoxyqueuosine(34) in tRNA + AH2 = queuosine(34) in tRNA + A + H2O [RHEA:32159]

Pathway: tRNA-queuosine biosynthesis (trna modification) in Halomonas daqiaonensis.
